Tyrosine, Tryptophan, and Phenylalanine Metabolism in Desulfobulbus elongatus DSM 2908
Subsystem of EMBL GEMs Desulfobulbus elongatus DSM 2908, a genome-scale metabolic model of Desulfobulbus elongatus DSM 2908. It holds 22 reactions and 26 genes.
The model file names no subsystems; reactions are grouped by the subsystem or pathway that their identifiers have in BiGG, VMH, KEGG or MetaCyc, so a group may be only a fragment of its pathway.

reaction | equation | compartment | EC | gene rule | PMID
3-deoxy-D-arabino-heptulosonate 7-phosphate synthetase | D-Erythrose 4-phosphate + H2O + Phosphoenolpyruvate → 2-Dehydro-3-deoxy-D-arabino-heptonate 7-phosphate + Phosphate | cytosol | 2.5.1.54 | WP_028317058.1 | -
3-dehydroquinate synthase | 2-Dehydro-3-deoxy-D-arabino-heptonate 7-phosphate → 3-Dehydroquinate + Phosphate | cytosol | 4.2.3.4 | WP_035215327.1 | -
3-dehydroquinate dehydratase, irreversible | 3-Dehydroquinate → 3-Dehydroshikimate + H2O | cytosol | 4.2.1.10 | WP_051553975.1 | -
Shikimate dehydrogenase | 3-Dehydroshikimate + H+ + NADPH ⇌ NADP+ + Shikimate | cytosol | 1.1.1.282 | WP_028318429.1 | -
Shikimate kinase | ATP + Shikimate → ADP + H+ + Shikimate 5-phosphate | cytosol | 2.7.1.71 | WP_028317663.1 or WP_028319248.1 | -
3-phosphoshikimate 1-carboxyvinyltransferase | Phosphoenolpyruvate + Shikimate 5-phosphate ⇌ 5-O-(1-Carboxyvinyl)-3-phosphoshikimate + Phosphate | cytosol | 2.5.1.19 | WP_028318430.1 | -
Chorismate synthase | 5-O-(1-Carboxyvinyl)-3-phosphoshikimate → Chorismate + Phosphate | cytosol | 4.2.3.5 | WP_028319635.1 | -
Anthranilate synthase | Chorismate + L-Glutamine → Anthranilate + L-Glutamate + H+ + Pyruvate | cytosol | 4.1.3.27 | WP_028319359.1 and WP_028319360.1 | -
Anthranilate phosphoribosyltransferase | Anthranilate + 5-Phospho-alpha-D-ribose 1-diphosphate → Diphosphate + N-(5-Phospho-D-ribosyl)anthranilate | cytosol | 2.4.2.18 | WP_028319361.1 | -
Phosphoribosylanthranilate isomerase (irreversible) | N-(5-Phospho-D-ribosyl)anthranilate → 1-(2-Carboxyphenylamino)-1-deoxy-D-ribulose 5-phosphate | cytosol | 5.3.1.24 | WP_035216985.1 | -
Indole-3-glycerol-phosphate synthase | 1-(2-Carboxyphenylamino)-1-deoxy-D-ribulose 5-phosphate + H+ → C'-(3-Indolyl)-glycerol 3-phosphate + CO2 + H2O | cytosol | 4.1.1.48 | WP_028319362.1 | -
Tryptophan synthase (indoleglycerol phosphate) | C'-(3-Indolyl)-glycerol 3-phosphate + L-Serine → Glyceraldehyde 3-phosphate + H2O + L-Tryptophan | cytosol | 4.2.1.20 | WP_028318470.1 or (WP_028318469.1 and WP_028318470.1) or (WP_028318469.1 and WP_028318500.1) | -
Tryptophan synthase (indoleglycerol phosphate) | C'-(3-Indolyl)-glycerol 3-phosphate → Glyceraldehyde 3-phosphate + Indole | cytosol | 4.2.1.20 | WP_028318469.1 | -
Tryptophan synthase (indole) | Indole + L-Serine → H2O + L-Tryptophan | cytosol | 4.2.1.20 | WP_028318470.1 or WP_028318500.1 | -
Phenylalanine transaminase | 2-Oxoglutarate + L-Phenylalanine ⇌ L-Glutamate + Phenylpyruvate | cytosol | 2.6.1.9 | WP_028317514.1 or WP_028317526.1 or WP_028318122.1 or WP_028318497.1 or WP_028319284.1 or WP_028319737.1 | -
Tyrosine transaminase | 2-Oxoglutarate + L-Tyrosine ⇌ 3-(4-Hydroxyphenyl)pyruvate + L-Glutamate | cytosol | 2.6.1.1, 2.6.1.5, 2.6.1.57 | WP_028317514.1 or WP_028317526.1 or WP_028318122.1 or WP_028318497.1 or WP_028319284.1 or WP_028319737.1 | -
Indolepyruvate ferredoxin oxidoreductase (hydroxyphenylpyvurate) | 3-(4-Hydroxyphenyl)pyruvate + CoA + Ferredoxin (oxidized form 4:2) ⇌ CO2 + H+ + 4 Hydroxyphenylacetyl CoA C29H42N7O18P3S + Ferredoxin (reduced form 4:2) | cytosol | - | WP_028319310.1 and WP_028319311.1 | -
Indolepyruvate ferredoxin oxidoreductase (phenylpyvurate) | CoA + Phenylpyruvate + Ferredoxin (oxidized form 4:2) ⇌ CO2 + H+ + Phenylacetyl-CoA + Ferredoxin (reduced form 4:2) | cytosol | - | WP_028319310.1 and WP_028319311.1 | -
Indolepyruvate ferredoxin oxidoreductase | CoA + Indolepyruvate + Ferredoxin (oxidized form 4:2) ⇌ CO2 + H+ + Ferredoxin (reduced form 4:2) + S-2-(indol-3-yl)acetyl-CoA | cytosol | - | WP_028319310.1 and WP_028319311.1 | -
Chorismate mutase | Chorismate → Prephenate | cytosol | 5.4.99.5 | WP_028318169.1 | -
Prephenate dehydrogenase | NAD+ + Prephenate → 3-(4-Hydroxyphenyl)pyruvate + CO2 + NADH | cytosol | 1.3.1.12 | WP_028318601.1 | -
Prephenate dehydratase | H+ + Prephenate → CO2 + H2O + Phenylpyruvate | cytosol | 4.2.1.91 | WP_028318169.1 | -